Sec pathway in Kroppenstedtia eburnea DSM 45196

Genome GCF_013282215.1 (Bacilli); 7 of 9 orthologous groups present.

- SecA, Preprotein translocase subunit SecA (COG0653): GXN75_RS16620 (WP_076523932.1, 847 aa)
- SecE, Preprotein translocase subunit SecE (COG0690): GXN75_RS01200 (WP_009710881.1, 73 aa)
- SecG, Protein translocase subunit SecG (COG1314): GXN75_RS16200 (WP_009710286.1, 76 aa)
- SecY, Preprotein translocase subunit SecY (COG0201): GXN75_RS01395 (WP_009710931.1, 437 aa)
- Srp, Signal recognition particle GTPase Srp/Ffh (COG0541): GXN75_RS10510 (WP_009708950.1, 449 aa)
- FtsY, Signal recognition particle GTPase FtsY (COG0552): GXN75_RS10550 (WP_009708956.1, 331 aa)
- YidC, Membrane protein insertase Oxa1/YidC/SpoIIIJ (COG0706): GXN75_RS17415 (WP_076523915.1, 227 aa)
Not found in this genome: SecB (COG1952), Oxa1 (COG1422)
